Fructose and mannose metabolism - Aquaspirillum sp. LM1
KEGG pathway aql00051
Organism: Aquaspirillum sp. LM1 (Prokaryotes > Bacteria > Betaproteobacteria > Aquaspirillum)
Derived from the reference map by orthology, which does not show that the pathway is active here.
Only part of this genome's gene assignments is listed here.
Class: Metabolism > Carbohydrate metabolism

GDP-Man biosynthesis, Fru-6P => GDP-Man (module M01000, complete in this genome)
Step 1: D-Fructose 6-phosphate <=> D-Mannose 6-phosphate. D-Mannose 6-phosphate <=> D-Fructose 6-phosphate (R00772, EC 5.3.1.8). Catalysed by mannose-1-phosphate guanylyltransferase / mannose-6-phosphate isomerase: BXU06_15890.
Step 2: D-Mannose 6-phosphate <=> D-Mannose 1-phosphate (R01818, EC 5.4.2.8). Catalysed by phosphomannomutase / phosphoglucomutase: BXU06_07990.
Step 3: D-Mannose 1-phosphate => GDP-mannose. GTP + D-Mannose 1-phosphate <=> Diphosphate + GDP-mannose (R00885, EC 2.7.7.13). Catalysed by mannose-1-phosphate guanylyltransferase / mannose-6-phosphate isomerase: BXU06_15890.

GDP-D-Rha biosynthesis, GDP-Man => GDP-D-Rha (module M01018, complete in this genome)
Step 1: GDP-mannose => GDP-4-dehydro-6-deoxy-D-mannose. GDP-mannose <=> GDP-4-dehydro-6-deoxy-D-mannose + H2O (R00888, EC 4.2.1.47). Catalysed by GDPmannose 4,6-dehydratase: BXU06_15895.
Step 2: GDP-4-dehydro-6-deoxy-D-mannose <=> GDP-6-deoxy-D-mannose. GDP-6-deoxy-D-mannose + NAD+ <=> GDP-4-dehydro-6-deoxy-D-mannose + NADH + H+ (R03397, EC 1.1.1.281). Catalysed by GDP-4-dehydro-6-deoxy-D-mannose reductase: BXU06_15900. Alternatively: GDP-6-deoxy-D-mannose + NADP+ <=> GDP-4-dehydro-6-deoxy-D-mannose + NADPH + H+ (R03399, EC 1.1.1.281). Catalysed by GDP-4-dehydro-6-deoxy-D-mannose reductase: BXU06_15900.

Further reactions
- D-Fructose 6-phosphate => D-Fructose 1,6-bisphosphate. ATP + D-Fructose 6-phosphate <=> ADP + D-Fructose 1,6-bisphosphate (R00756, EC 2.7.1.11). Catalysed by ATP-dependent phosphofructokinase / diphosphate-dependent phosphofructokinase: BXU06_10030.
- D-Fructose 6-phosphate <=> D-Fructose 1,6-bisphosphate. Diphosphate + D-Fructose 6-phosphate <=> Orthophosphate + D-Fructose 1,6-bisphosphate (R00764, EC 2.7.1.90). Catalysed by ATP-dependent phosphofructokinase / diphosphate-dependent phosphofructokinase: BXU06_10030.
- D-Fructose 1,6-bisphosphate <=> D-Glyceraldehyde 3-phosphate. D-Fructose 1,6-bisphosphate <=> Glycerone phosphate + D-Glyceraldehyde 3-phosphate (R01068, EC 4.1.2.13). Catalysed by fructose-bisphosphate aldolase, class II: BXU06_15960.
- D-Glyceraldehyde 3-phosphate <=> Glycerone phosphate (R01015, EC 5.3.1.1). Catalysed by triosephosphate isomerase (TIM): BXU06_12310.
- D-Fructose 1-phosphate <=> Glycerone phosphate + D-Glyceraldehyde (R02568, EC 4.1.2.13). Catalysed by fructose-bisphosphate aldolase, class II: BXU06_15960.
- D-Mannose => D-Mannose 6-phosphate. Protein N(pi)-phospho-L-histidine + D-Mannose <=> Protein histidine + D-Mannose 6-phosphate (R02630, EC 2.7.1.191). Catalysed by mannose PTS system EIIA component: BXU06_15425.

Modules complete in this genome
- GDP-Man biosynthesis, Fru-6P => GDP-Man (M01000)
- GDP-D-Rha biosynthesis, GDP-Man => GDP-D-Rha (M01018)
